Organism: Diplodia corticola. Proteins placed by automatic annotation (unreviewed entries).

Sub-pathway: L-glutamate 5-semialdehyde from L-glutamate
Step 2 of 2: glutamate-5-semialdehyde dehydrogenase (EC 1.2.1.41). Genes: BKCO1_370004 (A0A1J9QU50)
  L-glutamate 5-semialdehyde + phosphate + NADP(+) = L-glutamyl 5-phosphate + NADPH + H(+) [RHEA:19541]

Sub-pathway: L-glutamate 5-semialdehyde from L-ornithine
Step 1 of 1: ornithine aminotransferase (EC 2.6.1.13). Genes: BKCO1_5200032 (A0A1J9QRQ0)
  a 2-oxocarboxylate + L-ornithine = L-glutamate 5-semialdehyde + an L-alpha-amino acid [RHEA:13877]

Sub-pathway: L-proline from L-glutamate 5-semialdehyde
Step 1 of 1: pyrroline-5-carboxylate reductase (EC 1.5.1.2). Genes: BKCO1_6300037 (A0A1J9RQX1)
  L-proline + NADP(+) = (S)-1-pyrroline-5-carboxylate + NADPH + 2 H(+) [RHEA:14109]

Pathway: L-proline biosynthesis (amino-acid biosynthesis) in Diplodia corticola.
